L-leucine biosynthesis in Microvirga makkahensis

Class: Amino-acid biosynthesis. Proteins placed by automatic annotation (unreviewed entries).

Sub-pathway: L-leucine from 3-methyl-2-oxobutanoate
Step 1 of 4: 2-isopropylmalate synthase (EC 2.3.3.13). Genes: leuA (GR328_01240, A0A7X3SMA2)
  3-methyl-2-oxobutanoate + acetyl-CoA + H2O = (2S)-2-isopropylmalate + CoA + H(+) [RHEA:21524]
Step 2 of 4: 3-isopropylmalate dehydratase (EC 4.2.1.33). Genes: leuD (GR328_18675, A0A7X3MUF4), leuC (GR328_18705, A0A7X3MUL7)
  (2R,3S)-3-isopropylmalate = (2S)-2-isopropylmalate [RHEA:32287]
Step 3 of 4: 3-isopropylmalate dehydrogenase (EC 1.1.1.85). Genes: leuB (GR328_18650, A0A7X3SQC9)
  (2R,3S)-3-isopropylmalate + NAD(+) = 4-methyl-2-oxopentanoate + CO2 + NADH [RHEA:32271]
Step 4 of 4: branched-chain-amino-acid transaminase (EC 2.6.1.42). Genes: ilvE (GR328_02570, A0A7X3SMJ3)
  L-isoleucine + 2-oxoglutarate = (S)-3-methyl-2-oxopentanoate + L-glutamate [RHEA:24801]
  L-leucine + 2-oxoglutarate = 4-methyl-2-oxopentanoate + L-glutamate [RHEA:18321]
  L-valine + 2-oxoglutarate = 3-methyl-2-oxobutanoate + L-glutamate [RHEA:24813]
